Pathway: Non-homologous end-joining - Panicum hallii (Hall's panicgrass)
KEGG pathway phai03450
Organism: Panicum hallii (Hall's panicgrass) (Eukaryotes > Plants > Monocots > Grass family)
Genes are placed on KEGG's reference pathway by orthology. The organism may not use every step.
Class: Genetic Information Processing > Replication and repair

Nonhomologous end joining (NHEJ) eliminates DNA double-strand breaks (DSBs) by direct ligation. NHEJ involves binding of the KU heterodimer to double-stranded DNA ends, recruitment of DNA-PKcs (MRX complex in yeast), processing of ends, and recruitment of the DNA ligase IV (LIG4)-XRCC4 complex, which brings about ligation. A recent study shows that bacteria accomplish NHEJ using just two proteins (Ku and DNA ligase), whereas eukaryotes require many factors. NHEJ repairs DSBs at all stages of the cell cycle, bringing about the ligation of two DNA DSBs without the need for sequence homology, and so is error-prone.

## Genes
- 112882917: ATP-dependent DNA helicase 2 subunit KU70 [K10884]
- 112875035: ATP-dependent DNA helicase 2 subunit KU80 [K10885]
- 112891123: DNA polymerase lambda isoform X1 [K03512; EC 2.7.7.7, 4.2.99.-]
- 112899828: putative DNA ligase 4 isoform X1 [K10777; EC 6.5.1.1]
- 112875363: DNA repair protein XRCC4-like [K10886]
- 112894282: DNA repair protein RAD50 isoform X1 [K10866; EC 3.6.-.-]
- 112896890: double-strand break repair protein MRE11-like [K10865]
- 112899618: double-strand break repair protein MRE11 [K10865]
- 112877553: LOW QUALITY PROTEIN: flap endonuclease 1-B-like [K04799; EC 3.1.-.-]
- 112884459: flap endonuclease 1 [K04799; EC 3.1.-.-]
